Chloroalkane and chloroalkene degradation - Paenibacillus vortex
KEGG pathway pvo00625
Organism: Paenibacillus vortex (Prokaryotes > Bacteria > Bacilli > Paenibacillus)
The steps and any description are KEGG's general ones. This genome's genes are matched to them by orthology.
Class: Metabolism > Xenobiotics biodegradation and metabolism

Reactions:
- 1,2-Dichloroethane => 2-Chloroethanol. 1,2-Dichloroethane + H2O <=> 2-Chloroethanol + Hydrochloric acid (R05284, EC 3.8.1.5). Catalysed by haloalkane dehalogenase: PVOR_17384.
- Chloroacetaldehyde => Chloroacetic acid. Chloroacetaldehyde + NAD+ + H2O <=> Chloroacetic acid + NADH + H+ (R05286, EC 1.2.1.3). Catalysed by aldehyde dehydrogenase (NAD+): PVOR_29349.
- Chloroacetic acid => Glycolate. Chloroacetic acid + H2O <=> Glycolate + Hydrochloric acid (R05287, EC 3.8.1.2). Catalysed by 2-haloacid dehalogenase: PVOR_20164.
- trans-1,3-Dichloropropene => trans-3-Chloro-2-propene-1-ol. trans-1,3-Dichloropropene + H2O <=> trans-3-Chloro-2-propene-1-ol + Hydrochloric acid (R05367, EC 3.8.1.5). Catalysed by haloalkane dehalogenase: PVOR_17384.
- trans-3-Chloro-2-propene-1-ol => trans-3-Chloroallyl aldehyde. trans-3-Chloro-2-propene-1-ol + NAD+ <=> trans-3-Chloroallyl aldehyde + NADH + H+ (R05233, EC 1.1.1.1). Catalysed by S-(hydroxymethyl)glutathione dehydrogenase / alcohol dehydrogenase: PVOR_14994, PVOR_17009, PVOR_25783.
- trans-3-Chloroallyl aldehyde => trans-3-Chloroacrylic acid. trans-3-Chloroallyl aldehyde + H2O <=> trans-3-Chloroacrylic acid + 2 H+ (R05237, EC 1.2.1.3). Catalysed by aldehyde dehydrogenase (NAD+): PVOR_29349.
- cis-1,3-Dichloropropene => cis-3-Chloro-2-propene-1-ol. cis-1,3-Dichloropropene + H2O <=> cis-3-Chloro-2-propene-1-ol + Hydrochloric acid (R05368, EC 3.8.1.5). Catalysed by haloalkane dehalogenase: PVOR_17384.
- cis-3-Chloro-2-propene-1-ol => cis-3-Chloroallyl aldehyde. cis-3-Chloro-2-propene-1-ol + NAD+ <=> cis-3-Chloroallyl aldehyde + NADH + H+ (R05234, EC 1.1.1.1). Catalysed by S-(hydroxymethyl)glutathione dehydrogenase / alcohol dehydrogenase: PVOR_14994, PVOR_17009, PVOR_25783.
- cis-3-Chloroallyl aldehyde => cis-3-Chloroacrylic acid. cis-3-Chloroallyl aldehyde + H2O <=> cis-3-Chloroacrylic acid + 2 H+ (R05238, EC 1.2.1.3). Catalysed by aldehyde dehydrogenase (NAD+): PVOR_29349.
